Organism: Streptomyces agglomeratus. Proteins placed by automatic annotation (unreviewed entries).

Sub-pathway: L-cysteine from L-homocysteine and L-serine
Step 1 of 2: cystathionine beta-synthase (EC 4.2.1.22). Genes: AS594_20715 (A0A1E5PAI1)
  L-homocysteine + L-serine = L,L-cystathionine + H2O [RHEA:10112]

Pathway: L-cysteine biosynthesis (amino-acid biosynthesis) in Streptomyces agglomeratus.
